# Biosynthesis of various plant secondary metabolites - Pseudomonas savastanoi pv. phaseolicola 1448A
KEGG pathway psp00999
Organism: Pseudomonas savastanoi pv. phaseolicola 1448A (Prokaryotes > Bacteria > other Gammaproteobacteria > Pseudomonas)
The steps and any description are KEGG's general ones. This genome's genes are matched to them by orthology.
Class: Metabolism > Biosynthesis of other secondary metabolites

[Reactions]
- L-Methionine => S-Adenosyl-L-methionine. Orthophosphate + Diphosphate + S-Adenosyl-L-methionine <=> ATP + L-Methionine + H2O (R00177, EC 2.5.1.6). Catalysed by S-adenosylmethionine synthetase: metK (PSPPH_4823).
- cis-beta-D-Glucosyl-2-hydroxycinnamate => cis-2-Hydroxycinnamate. cis-beta-D-Glucosyl-2-hydroxycinnamate + H2O <=> cis-2-Hydroxycinnamate + D-Glucose (R04998, EC 3.2.1.21). Catalysed by beta-glucosidase: PSPPH_0756, PSPPH_2205, bglX (PSPPH_4000).
- 3-Dehydroshikimate => 3,5-Dehydroshikimate. 3-Dehydroshikimate + NADP+ <=> 3,5-Dehydroshikimate + NADPH + H+ (R12885, EC 1.1.1.25). Catalysed by shikimate dehydrogenase: aroE (PSPPH_0027), PSPPH_2576.
